# Acarbose and validamycin biosynthesis - Kaistia sp. 32K
KEGG pathway kai00525
Organism: Kaistia sp. 32K (Prokaryotes > Bacteria > Alphaproteobacteria > Kaistia)
Derived from the reference map by orthology, which does not show that the pathway is active here.
Class: Metabolism > Biosynthesis of other secondary metabolites

Reactions
* D-Glucose 1-phosphate => dTDP-glucose. dTTP + D-Glucose 1-phosphate <=> Diphosphate + dTDP-glucose (R02328, EC 2.7.7.24). Catalysed by glucose-1-phosphate thymidylyltransferase: K32_31370.
* dTDP-glucose => dTDP-4-oxo-6-deoxy-D-glucose. dTDP-glucose <=> dTDP-4-oxo-6-deoxy-D-glucose + H2O (R06513, EC 4.2.1.46). Catalysed by dTDP-glucose 4,6-dehydratase: rffB (K32_31390).
